Coenzyme A biosynthesis in Ligilactobacillus apodemi DSM 16634 = JCM 16172

Class: Cofactor biosynthesis. Proteins placed by automatic annotation (unreviewed entries).

Sub-pathway: CoA from (R)-pantothenate
Step 1 of 5: pantothenate kinase (EC 2.7.1.33). Genes: coaA (FC32_GL001884, A0A0R1TYH9)
  (R)-pantothenate + ATP = (R)-4'-phosphopantothenate + ADP + H(+) [RHEA:16373]
Step 3 of 5: phosphopantothenoylcysteine decarboxylase (EC 4.1.1.36); phosphopantothenate--cysteine ligase (CTP) (EC 6.3.2.5). Genes: coaBC (FC32_GL000972, A0A0R1TQJ0)
  N-[(R)-4-phosphopantothenoyl]-L-cysteine + H(+) = (R)-4'-phosphopantetheine + CO2 [RHEA:16793]
  (R)-4'-phosphopantothenate + L-cysteine + CTP = N-[(R)-4-phosphopantothenoyl]-L-cysteine + CMP + diphosphate + H(+) [RHEA:19397]
Step 4 of 5: pantetheine-phosphate adenylyltransferase (EC 2.7.7.3). Genes: coaD (FC32_GL001396, A0A0R1TV81)
  (R)-4'-phosphopantetheine + ATP + H(+) = 3'-dephospho-CoA + diphosphate [RHEA:19801]
Step 5 of 5: dephospho-CoA kinase (EC 2.7.1.24). Genes: coaE (FC32_GL000884, A0A0R1TX72)
  3'-dephospho-CoA + ATP = ADP + CoA + H(+) [RHEA:18245]
